Organism: Ricinus communis
Source: CastorbeanCyc enzyme list, placed on PMN pathways by enzyme name (computationally predicted pathway/genome database)

Steps:
1. prenyl diphosphate + 3-methylbut-3-en-1-yl diphosphate => geranyl diphosphate + diphosphate (EC 2.5.1.1)
   enzyme: geranyl diphosphate synthase, encoded by 29358.T000001, 29759.T000009
2. geranyl diphosphate + H2O => (3S)-linalool + diphosphate (EC 4.2.3.25)
   enzyme: (3S)-linalool synthase, encoded by 30169.T000066

Genes (3): 29358.T000001, 29759.T000009, 30169.T000066

This is the pathway (3S)-linalool biosynthesis

Identifier: PWY-7141
Synonyms: (S)-linalool biosynthesis; S-(+)-linalool biosynthesis
Pathway class: Aroma Compound Biosynthesis; Linalool Biosynthesis
Linked pathways: prenyl diphosphate -> mevalonate pathway I
Expected taxonomic range: Eukaryota
Expected taxonomic range: Eukaryota
References: PMID 15031409, 17440821, 15668008, 21488169, 11848932, 7864636, 20675444

Summary (from the reference record of this pathway):
General Background Linalool (3,7-dimethyl-1,6-octadien-3-ol), also spelt linaloöl) is an acyclic monoterpene alcohol with a pleasant fragrance associated with a diverse array of plants [PMID 7522061]. It is found in lavender, bergamot, jasmine, basil, rosemary, sage, star-anise, cinnamon, clove, nutmeg, coriander, cardamom, ginger, black pepper and mandarin, and is one of the three terpene compounds principally responsible for Muscat aroma. Linalool is a primary compound in floral scent research. Both enantiomeric forms, (3R)-linalool and (3S)-linalool, occur in nature. Linalool is involved as an attractant in plant interactions with pollinators, herbivores and parasitoids. It has also been shown to be induced by artificial wounding and by jasmonic acid [PMID 17440821]. The de novo synthesis of linalool has been demonstrated in floral tissues [PMID 17440821], barks and roots. Junipers, dicots and monocots emit linalool along with other monoterpenoids. Even though fungi typically do not produce monoterpenes, the de novo synthesis of linalool was demonstrate in some fungi, including the wine yeast strain, Saccharomyces cerevisiae M522, in the absence of grape derived precursors [PMID 15668008]. Recently, it has been demonstrated that linalool is a potent precursor for an advanced biofuel. It can be chemically converted to 1-methyl-cyclopent-2-enol and isobutylene. Dehydration of the alcohol gives rise to methylcyclopentadiene dimers which can be converted into a high density fuel [PMID 21488169]. About this Pathway This pathway naturally occurs in the plant Clarkia breweri, which produces a variety of terpenoids, with (3S)-linalool being a predominant one. GPP synthase (GPPS) catalyzes the synthesis of the C10 monoterpene geranyl diphosphate (GPP) from the C5 compounds isopentenyl diphosphate and dimethylallyl diphosphate [PMID 11848932]. A cDNA encoding the small subunit of the enzyme was isolated from Clarkia breweri and shown to have 45% amino acid sequence identity to the Mentha x piperita GPPS small subunit (GPPS.SSU) [PMID 15031409]. When the Clarkia breweri small subunit was coexpressed with the large subunit of GPPS from Mentha x piperita, it demonstrated geranyl diphosphate synthase activity in vitro [PMID 15031409]. The gene encoding the large subunit of the enzyme has not yet been isolated from Clarkia breweri. (3S)-linalool is produced in a single step from geranylpyrophosphate (GPP) by the monomeric enzyme EC 4.2.3.25, S-linalool synthase (LIS) [PMID 7864636]. LIS activity is detected only in floral tissues of the plant. The pathway was engineered in Saccharomyces cerevisiae to promote the production of (3S)-linalool for commercial purposes. The HMG genes were mutated in Saccharomyces cerevisiae to increase flux through the mevalonate pathway, giving rise to a higher yield of the precursor geranyl diphosphate. The Clarkia breweri Lis gene was simultaneously introduced to produce (S)-linalool synthase which led to enhanced synthesis of (3S)-linalool in yeast [PMID 20675444].
